Organism: Oricola cellulosilytica. Proteins placed by automatic annotation (unreviewed entries).

Sub-pathway: glycine from L-serine
Step 1 of 1: glycine hydroxymethyltransferase (EC 2.1.2.1). Genes: glyA (E0D97_09970, A0A4R0PDV9)
  (6R)-5,10-methylene-5,6,7,8-tetrahydrofolate + glycine + H2O = (6S)-5,6,7,8-tetrahydrofolate + L-serine [RHEA:15481]

Pathway: glycine biosynthesis (amino-acid biosynthesis) in Oricola cellulosilytica.
